Vesicle trafficking > multi-pathway trafficking regulation > target membrane fusion > SNARE membrane fusion complexes > Qa-type SNARE components > SYP3-group component
Glycine max, MapMan bin assignment (MapMan store resource 533)

Identifier: 22.5.3.1.1.3
Parent bin: Vesicle trafficking > multi-pathway trafficking regulation > target membrane fusion > SNARE membrane fusion complexes > Qa-type SNARE components

Genes assigned to this bin (7):
- LOC100778493 (syntaxin-32)
- LOC100819710 (syntaxin-31-like)
- glyma.14g060800
- LOC100777961 (syntaxin-32)
- LOC100811494 (syntaxin-32)
- LOC100777383 (syntaxin-31)
- LOC100810956 (syntaxin-32)
